Molybdopterin biosynthesis in Clostridium botulinum A str. Hall

Class: Cofactor biosynthesis. Proteins placed by automatic annotation (unreviewed entries).

Member: molybdopterin molybdotransferase (EC 2.10.1.1). Genes: CBO0960 (A5I0F3), moeA2 (CBO1941, A5I366), moeA1 (CBO1942, A5I367)
  adenylyl-molybdopterin + molybdate = Mo-molybdopterin + AMP + H(+) [RHEA:35047]
Member: cyclic pyranopterin monophosphate synthase (EC 4.6.1.17). Genes: moaC (CBO1939, A5I364)
  (8S)-3',8-cyclo-7,8-dihydroguanosine 5'-triphosphate = cyclic pyranopterin phosphate + diphosphate [RHEA:49580]
Other members. Genes: mogA (CBO1943, A5I368)
